One subsystem of AGORA2 Eggerthella lenta AB8n2, a genome-scale metabolic model of Eggerthella lenta AB8n2, version 2.01: 6 reactions and 18 genes.

- Acetyl-CoA + L-glutamate -> N-acetyl-L-glutamate(2-) + CoA + H+ in the cytosol. N-acetylglutamate synthase (EC 2.3.1.1), encoded by Eggerthella_lenta_AB8n2.CDS.2213_CDS or Eggerthella_lenta_AB8n2.CDS.1796_CDS or Eggerthella_lenta_AB8n2.CDS.1796 or Eggerthella_lenta_AB8n2.CDS.2213. MetaNetX MNXR30582.
- 2-acetamido-5-oxopentanoate + NADP+ + phosphate <-> N-acetyl-L-gamma-glutamyl phosphate(3-) + H+ + NADPH in the cytosol. N-acetyl-g-glutamyl-phosphate reductase (EC 1.2.1.38), encoded by Eggerthella_lenta_AB8n2.CDS.1797_CDS or Eggerthella_lenta_AB8n2.CDS.1797. MetaNetX MNXR571.
- L-Glutamate 5-semialdehyde -> 1-Pyrroline-5-carboxylate + H2O + H+ in the cytosol. L-Glutamate 5-Semialdehyde Dehydratase (Spontaneous), no gene assigned. Rhea 28237; KEGG R03314; MetaNetX MNXR99897.
- L-arginine + Glycine <-> guanidinoacetic acid + Ornithine in the cytosol. Glycine Amidinotransferase, Cytosolic (EC 2.1.4.1), encoded by Eggerthella_lenta_AB8n2.CDS.2025_CDS or Eggerthella_lenta_AB8n2.CDS.2025. MetaNetX MNXR100312.
- Carbamoyl phosphate + Ornithine <-> L-citrulline + H+ + phosphate in the cytosol. ornithine carbamoyltransferase (EC 2.1.3.3), encoded by Eggerthella_lenta_AB8n2.CDS.667 or Eggerthella_lenta_AB8n2.CDS.1917 or Eggerthella_lenta_AB8n2.CDS.1917_CDS or Eggerthella_lenta_AB8n2.CDS.1652 or Eggerthella_lenta_AB8n2.CDS.1652_CDS or Eggerthella_lenta_AB8n2.CDS.667_CDS. MetaNetX MNXR51003.
- H+ + Ornithine -> CO2 + Putrescine in the cytosol. Ornithine Decarboxylase (EC 4.1.1.17), encoded by Eggerthella_lenta_AB8n2.CDS.2365_CDS or Eggerthella_lenta_AB8n2.CDS.930 or Eggerthella_lenta_AB8n2.CDS.930_CDS or Eggerthella_lenta_AB8n2.CDS.2365. Rhea 22967; KEGG R00670; MetaNetX MNXR102209.

Genes: Eggerthella_lenta_AB8n2.CDS.2213_CDS, Eggerthella_lenta_AB8n2.CDS.1796_CDS, Eggerthella_lenta_AB8n2.CDS.1796, Eggerthella_lenta_AB8n2.CDS.2213, Eggerthella_lenta_AB8n2.CDS.1797_CDS, Eggerthella_lenta_AB8n2.CDS.1797, Eggerthella_lenta_AB8n2.CDS.2025_CDS, Eggerthella_lenta_AB8n2.CDS.2025, Eggerthella_lenta_AB8n2.CDS.667, Eggerthella_lenta_AB8n2.CDS.1917, Eggerthella_lenta_AB8n2.CDS.1917_CDS, Eggerthella_lenta_AB8n2.CDS.1652, Eggerthella_lenta_AB8n2.CDS.1652_CDS, Eggerthella_lenta_AB8n2.CDS.667_CDS, Eggerthella_lenta_AB8n2.CDS.2365_CDS, Eggerthella_lenta_AB8n2.CDS.930, Eggerthella_lenta_AB8n2.CDS.930_CDS, Eggerthella_lenta_AB8n2.CDS.2365

Subsystem: Urea cycle